# External stimuli response > pathogen > effector-triggered immunity (ETI) network > RIN4-RPM1 immune signalling

Organism: Manihot esculenta
Source: MapMan bin assignment (MapMan store resource 540)

External stimuli response > pathogen > effector-triggered immunity (ETI) network > RIN4-RPM1 immune signalling > CC-NLR-type effector receptor (RPM1) (6):
- LOC110606370 (disease resistance protein RPM1)
- manes.18g116600
- manes.18g117100
- LOC110629636 (disease resistance protein RPM1)
- LOC110606933 (disease resistance protein RPM1)
- LOC110606372 (disease resistance protein RPM1)

External stimuli response > pathogen > effector-triggered immunity (ETI) network > RIN4-RPM1 immune signalling > regulatory factor (RIN4) guarded by RPM1/RPS2 activities (3):
- LOC110601145 (RPM1-interacting protein 4)
- LOC110628851 (RPM1-interacting protein 4)
- LOC110630313 (RPM1-interacting protein 4)

External stimuli response > pathogen > effector-triggered immunity (ETI) network > RIN4-RPM1 immune signalling > protein kinase (RIPK) targeted to RIN4 (5):
LOC110603747, LOC110626063, LOC110603117, LOC110613254, LOC110610252

External stimuli response > pathogen > effector-triggered immunity (ETI) network > RIN4-RPM1 immune signalling > regulatory protein (GCN4) of RIN4 activity (2):
LOC110613585 LOC110626526

Identifier: 26.9.2.2
Parent bin: External stimuli response > pathogen > effector-triggered immunity (ETI) network
Child terms with annotated genes: External stimuli response > pathogen > effector-triggered immunity (ETI) network > RIN4-RPM1 immune signalling > CC-NLR-type effector receptor (RPM1) (6); External stimuli response > pathogen > effector-triggered immunity (ETI) network > RIN4-RPM1 immune signalling > regulatory factor (RIN4) guarded by RPM1/RPS2 activities (3); External stimuli response > pathogen > effector-triggered immunity (ETI) network > RIN4-RPM1 immune signalling > protein kinase (RIPK) targeted to RIN4 (5); External stimuli response > pathogen > effector-triggered immunity (ETI) network > RIN4-RPM1 immune signalling > regulatory protein (GCN4) of RIN4 activity (2)
